Histidine metabolism in Sphaerochaeta pleomorpha str Grapes
Subsystem of EMBL GEMs Sphaerochaeta pleomorpha str Grapes, a genome-scale metabolic model of Sphaerochaeta pleomorpha str Grapes. It holds 10 reactions and 10 genes.
The model file names no subsystems; reactions are grouped by the subsystem or pathway that their identifiers have in BiGG, VMH, KEGG or MetaCyc, so a group may be only a fragment of its pathway.

- ATP + Alpha-D-Ribose 5-phosphate <=> AMP + H+ + 5-Phospho-alpha-D-ribose 1-diphosphate in the cytosol. Phosphoribosylpyrophosphate synthetase (EC 2.7.6.1), encoded by WP_041384724.1.
- ATP + 5-Phospho-alpha-D-ribose 1-diphosphate => Diphosphate + 1-(5-Phosphoribosyl)-ATP in the cytosol. ATP phosphoribosyltransferase (EC 2.4.2.17), encoded by WP_014269966.1.
- H2O + 1-(5-Phosphoribosyl)-ATP => H+ + Diphosphate + 1-(5-Phosphoribosyl)-AMP in the cytosol. Phosphoribosyl-ATP pyrophosphatase (EC 3.6.1.31), encoded by WP_014269959.1.
- H2O + 1-(5-Phosphoribosyl)-AMP => 1-(5-Phosphoribosyl)-5-[(5-phosphoribosylamino)methylideneamino]imidazole-4-carboxamide in the cytosol. Phosphoribosyl-AMP cyclohydrolase (EC 3.5.4.19), encoded by WP_014269959.1.
- 1-(5-Phosphoribosyl)-5-[(5-phosphoribosylamino)methylideneamino]imidazole-4-carboxamide <=> 5-[(5-phospho-1-deoxyribulos-1-ylamino)methylideneamino]-1-(5-phosphoribosyl)imidazole-4-carboxamide in the cytosol. 1-(5-phosphoribosyl)-5-[(5-phosphoribosylamino)methylideneamino)imidazole-4-carboxamide isomerase (EC 5.3.1.16), encoded by WP_041384498.1.
- L-Glutamine + 5-[(5-phospho-1-deoxyribulos-1-ylamino)methylideneamino]-1-(5-phosphoribosyl)imidazole-4-carboxamide => 5-Amino-1-(5-Phospho-D-ribosyl)imidazole-4-carboxamide + D-erythro-1-(Imidazol-4-yl)glycerol 3-phosphate + L-Glutamate + H+ in the cytosol. Imidazole-glycerol-3-phosphate synthase (EC 4.1.3.-), encoded by WP_014269960.1.
- D-erythro-1-(Imidazol-4-yl)glycerol 3-phosphate => H2O + 3-(Imidazol-4-yl)-2-oxopropyl phosphate in the cytosol. Imidazoleglycerol-phosphate dehydratase (EC 4.2.1.19), encoded by WP_014269963.1.
- L-Glutamate + 3-(Imidazol-4-yl)-2-oxopropyl phosphate => 2-Oxoglutarate + L-Histidinol phosphate in the cytosol. Histidinol-phosphate transaminase (EC 2.6.1.9), encoded by WP_014269964.1.
- H2O + L-Histidinol phosphate => L-Histidinol + Phosphate in the cytosol. Histidinol-phosphatase (EC 3.1.3.15), encoded by WP_014269963.1 or WP_014270010.1 or WP_014271525.1.
- H2O + L-Histidinol + 2 Nicotinamide adenine dinucleotide => 3 H+ + L-Histidine + 2 Nicotinamide adenine dinucleotide - reduced in the cytosol. Histidinol dehydrogenase (EC 1.1.1.23), encoded by WP_014269965.1.

Genes: WP_014269966.1, WP_014269965.1, WP_014269963.1, WP_014270010.1, WP_014271525.1, WP_014269964.1, WP_014269960.1, WP_014269959.1, WP_041384498.1, WP_041384724.1